Organism: Pseudomonas silesiensis. Proteins placed by automatic annotation (unreviewed entries).

Sub-pathway: AMP from ADP
Step 1 of 1: adenylate kinase (EC 2.7.4.3). Genes: adk (PMA3_04660, A0A191YNM5)
  AMP + ATP = 2 ADP [RHEA:12973]

Sub-pathway: AMP from adenine
Step 1 of 1: adenine phosphoribosyltransferase (EC 2.4.2.7). Genes: apt (PMA3_07475, A0A191YQL2)
  AMP + diphosphate = 5-phospho-alpha-D-ribose 1-diphosphate + adenine [RHEA:16609]

Pathway: AMP biosynthesis via salvage pathway (purine metabolism) in Pseudomonas silesiensis.
